Fatty acid beta-oxidation in Streptomyces luteogriseus

Class: Lipid metabolism. Proteins placed by automatic annotation (unreviewed entries).

Member: 3-hydroxyacyl-CoA dehydrogenase (EC 1.1.1.35). Genes: BJ965_001706 (A0A7W7DKR0), BJ965_001006 (A0A7W7GFI9)
  a (3S)-3-hydroxyacyl-CoA + NAD(+) = a 3-oxoacyl-CoA + NADH + H(+) [RHEA:22432]
